AGORA2 Enterococcus raffinosus ATCC 49464: NAD metabolism
Organism: Enterococcus raffinosus ATCC 49464
9 reactions and 8 genes.

1. NAD Kinase (NADK), EC 2.7.1.23
   ATP + Nicotinamide adenine dinucleotide → ADP + proton + Nicotinamide adenine dinucleotide phosphate  (cytosol)
   Genes: UAK_RS16205
   Rhea 18632; KEGG R00104; MetaNetX MNXR101882

2. NAD kinase (dTTP) (NADK2), EC 2.7.1.23
   dTTP + Nicotinamide adenine dinucleotide → dTDP + proton + Nicotinamide adenine dinucleotide phosphate  (cytosol)
   Genes: UAK_RS16205
   MetaNetX MNXR94325

3. Purine-Nucleoside Phosphorylase (PNP), EC 2.4.2.-, 2.4.2.1
   hydrogenphosphate + N-Ribosylnicotinamide ⇌ proton + Nicotinamide + alpha-D-Ribose 1-phosphate  (cytosol)
   Genes: UAK_RS09835 or UAK_RS09830 or UAK_RS14150
   KEGG R02294; MetaNetX MNXR103048

4. nicotinamidase (NNAM), EC 3.5.1.19
   Water + Nicotinamide → Nicotinate + Ammonium  (cytosol)
   Genes: UAK_RS10570
   MetaNetX MNXR83458

5. NAPRTase (NAPRT), EC 2.4.2.11
   proton + Nicotinate + 5-Phospho-alpha-D-ribose 1-diphosphate → Nicotinate D-ribonucleotide + Diphosphate  (cytosol)
   Genes: UAK_RS12545
   MetaNetX MNXR101910

6. Nicotinate-Nucleotide Adenylyltransferase (NNATr), EC 2.7.7.1, 2.7.7.18
   ATP + proton + Nicotinate D-ribonucleotide → Deamino-NAD+ + Diphosphate  (cytosol)
   Genes: UAK_RS13805
   Rhea 22863; KEGG R03005; MetaNetX MNXR101978

7. NAD synthase (nh3) (NADS1), EC 6.3.1.5, 6.3.5.1
   ATP + Deamino-NAD+ + Ammonium → AMP + proton + Nicotinamide adenine dinucleotide + Diphosphate  (cytosol)
   Genes: UAK_RS12550
   Rhea 21191; KEGG R00189; MetaNetX MNXR101897

8. Nicotinate-nucleotide dimethylbenzimidazole phosphoribosyltransferase (NNDMBRT), EC 2.4.2.21
   5,6-Dimethylbenzimidazole + Nicotinate D-ribonucleotide → N1-(5-Phospho-alpha-D-ribosyl)-5,6-dimethylbenzimidazole + proton + Nicotinate  (cytosol)
   MetaNetX MNXR3837

9. nucleotide phosphatase (NP1_r), EC 2.4.2.1
   proton + Nicotinate + alpha-D-Ribose 1-phosphate ⇌ Nicotinate D-ribonucleoside + hydrogenphosphate  (cytosol)
   Genes: UAK_RS09835 or UAK_RS09830 or UAK_RS14150
   MetaNetX MNXR3856